Sctr
Organism: Mus musculus (translated from human by orthology)
Identifier: H7BX37

Regulation collected from pathway and interaction resources:
- Sct (Secretin) activates Sctr [CellChatDB, CellPhoneDB, CellTalkDB, Fantom5, Guide2Pharma, HINT, HPMR, HPRD, KEGG, Ramilowski2015, STRING, Wang, connectomeDB2020, iTALK, scConnect; PMID 7782300, 7612008, 8579602, 9440501, 32811827, 33008599]
- Vip activates Sctr [CellChatDB, CellPhoneDB, CellTalkDB, Fantom5, Guide2Pharma, Ramilowski2015, connectomeDB2020, iTALK, scConnect; PMID 21597914, 8390245, 1646711]
- Calm1 (Calmodulin-1) acts on Sctr [CellTalkDB, Fantom5, HPRD, iTALK; PMID 32196115, 15670850]
- Adcyap1 (Pituitary adenylate cyclase-activating polypeptide) acts on Sctr [CellTalkDB, Fantom5, HPRD, ICELLNET, Ramilowski2015, connectomeDB2020, iTALK; PMID 1335692]
- Prkca acts on Sctr [HPRD, PhosphoPoint; PMID 9506976]
- Sp1 induces transcription of Sctr [DoRothEA-A, ExTRI, GEREDB, HTRI, HTRIdb, TRRUST, DoRothEA confidence A; PMID 14645499, 23168245]
- Ar (Androgen receptor) regulates transcription of Sctr [HTRIdb; PMID 20610535]
- Hif1a (Hypoxia-inducible factor 1-alpha) regulates transcription of Sctr [HTRIdb; PMID 19828020]
- Sp3 (Transcription factor Sp3) induces transcription of Sctr [DoRothEA-A, HTRI, HTRIdb, TRRUST, DoRothEA confidence A; PMID 14645499]